Protein homeostasis > ubiquitin-proteasome system > 26S proteasome > 19S regulatory particle > lid subcomplex > regulatory component RPN8
Beta vulgaris subsp. vulgaris, MapMan bin assignment (MapMan store resource 534)

Identifier: 19.2.5.2.2.5
Parent bin: Protein homeostasis > ubiquitin-proteasome system > 26S proteasome > 19S regulatory particle > lid subcomplex

Genes assigned to this bin (1):
- bv2_024160_dxiq
